Organism: Streptomyces oceani. Proteins placed by automatic annotation (unreviewed entries).

Sub-pathway: pyridoxal 5'-phosphate from pyridoxine 5'-phosphate
Step 1 of 1: pyridoxal 5'-phosphate synthase (EC 1.4.3.5). Genes: pdxH (AN216_04560, A0A1E7KMP3)
  pyridoxine 5'-phosphate + O2 = pyridoxal 5'-phosphate + H2O2 [RHEA:15149]
  pyridoxamine 5'-phosphate + O2 + H2O = pyridoxal 5'-phosphate + H2O2 + NH4(+) [RHEA:15817]

Pathway: pyridoxal 5'-phosphate salvage (cofactor metabolism) in Streptomyces oceani.
